Organism: Lautropia mirabilis ATCC 51599
Category: Metabolite Pathway / Metabolic
Propagated by homology from SMP0002095

Description:
The multi-enzyme complex catalyze three reactions that constitute a cycle, which is an essential source of acetyl-CoA. Pyruvate dehydrogenase E1 and dihydrolipoyllysine-residue acetyltransferase catalyzes pyruvic acid to acetyl-CoA and CO2. Acetyl-CoA is required for the TCA cycle. Lipoamide dehydrogenase reduces NAD+ to NADH.

Compounds and other labels in the diagram:
a [pyruvate dehydrogenase E2 protein] N6-dihydrolipoyl-L-lysine; a [pyruvate dehydrogenase E2 protein] N6-lipoyl-L-lysine; a [pyruvate dehydrogenase E2 protein] N6-S-acetyldihydrolipoyl-L-lysine; Acetyl-CoA; Carbon dioxide; Coenzyme A; Hydrogen Ion; NAD; NADH; Pyruvic acid

Reactions among these elements:
1. Pyruvic acid + a [pyruvate dehydrogenase E2 protein] N6-lipoyl-L-lysine + Hydrogen Ion => a [pyruvate dehydrogenase E2 protein] N6-S-acetyldihydrolipoyl-L-lysine + Carbon dioxide; catalyst: pyruvate dehydrogenase
2. a [pyruvate dehydrogenase E2 protein] N6-S-acetyldihydrolipoyl-L-lysine + Coenzyme A => a [pyruvate dehydrogenase E2 protein] N6-dihydrolipoyl-L-lysine + Acetyl-CoA; catalyst:  AceF
3. NAD + Coenzyme A + Pyruvic acid => Acetyl-CoA + Carbon dioxide + NADH

Pathway: Pyruvate Decarboxylation to Acetyl-CoA (SMP0310097, PW315754)